Phosphatidylethanolamine biosynthesis in Lihuaxuella thermophila

Class: Phospholipid metabolism. Proteins placed by automatic annotation (unreviewed entries).

Sub-pathway: phosphatidylethanolamine from CDP-diacylglycerol
Step 2 of 2: phosphatidylserine decarboxylase (EC 4.1.1.65). Genes: psd (SAMN05444955_101266, A0A1H8AS54)
  a 1,2-diacyl-sn-glycero-3-phospho-L-serine + H(+) = a 1,2-diacyl-sn-glycero-3-phosphoethanolamine + CO2 [RHEA:20828]
